Exchange and demand reactions in Corynebacterium lactis RW2 5
Subsystem of EMBL GEMs Corynebacterium lactis RW2 5, a genome-scale metabolic model of Corynebacterium lactis RW2 5. It holds 121 reactions.

Boundary reactions, extracellular space, both ways: D-Glucose; H2O; H+; 2-Phosphoglycolate; L-Leucine; 3-Oxoadipate; L-Alanine; Chloride; 5-Methylthio-D-ribose; L Arabinitol; 4-Aminobutanoate; Acetoacetate; Acetaldehyde; Choline; Phosphate; Acetyl-cystine-bimane; Ammonium; L-Malate; L-Asparagine; D-Alanine; L-Glutamine; Glycine; L-Serine; L-Threonine; L-Arginine; Maltose; Amylose (n=300 repeat units, alpha-1,4-glc); Fe3+; L-Lysine; Ornithine; L-Aspartate; Potassium; L-Proline; Beta-Alanine; Bimane; Calcium; Citrate; Magnesium; Mn2+; Co2+; Zinc; Succinate; CO2; Cu2+; O2; L-Glutamate; Cytidine; Diacetyl; Decanoate (n-C10:0); Deoxycytidine; Dodecanoate (n-C12:0); Dihydroxyacetone; D-Lactate; Deoxyribose; D-Serine; D-Galacturonate; Hexadecenoate (n-C16:1); Tetradecanoate (n-C14:0); D-Fructose 6-phosphate; Formaldehyde; Fe2+; Enterochelin; D-Fructose; Fumarate; D-Glucose 6-phosphate; D-Galactose; D-Glucosamine 6-phosphate; Reduced glutathione; D-Glucarate; D-Glucuronate; Glycerol 3-phosphate; D-Glyceraldehyde; Glycine betaine; Glycolate; Glycogen (n=1500 repeat units) (glc alpha 1,4/6 glc); Glycerol; Oxidized glutathione; Hydrogen peroxide; Guanine; Hydrogen sulfide; Protoheme; L-Histidine; 4-Hydroxyphenylacetate; Hypoxanthine; Hexanoate (n-C6:0); Taurine; L-Isoleucine; Myo-Inositol; L-Lactate; Maltoheptaose; D-Mannose 6-phosphate; L-Methionine; Nitrite; Nitrate; Uridine; Undecaprenyl diphosphate galactose-rhamnose-mannose-abequose-acetyl; Octanoate (n-C8:0); Phthiocerol dimycocerosate A (Mtb); (R)-Pantothenate; Propanal; Propionate (n-C3:0); Putrescine; Sulfate; L-Valine; Spermidine; Urea; D-Ribose; Salmochelin-S4; Shikimate; Sulfur; Thymidine; Trimethylamine; Trimethylamine N-oxide; Trehalose; Uracil; Xanthine; D-Xylose.

Boundary reactions, cytosol, leaves the system: 4-Hydroxy-benzyl alcohol; 5'-deoxyribose; Lipoate (protein bound); Siroheme.